# Vesicle trafficking > post-Golgi trafficking > clathrin coated vesicle (CCV) machinery > AP-3 cargo adaptor complex

Organism: Coffea canephora
Source: MapMan bin assignment (PLAZA 5.0)

Vesicle trafficking > post-Golgi trafficking > clathrin coated vesicle (CCV) machinery > AP-3 cargo adaptor complex > large subunit delta (AP3D) (1):
- Cc04_g07000

Vesicle trafficking > post-Golgi trafficking > clathrin coated vesicle (CCV) machinery > AP-3 cargo adaptor complex > large subunit beta (AP3B) (1):
Cc02_g07730

Vesicle trafficking > post-Golgi trafficking > clathrin coated vesicle (CCV) machinery > AP-3 cargo adaptor complex > medium subunit mu (AP3M) (1):
Cc02_g35120

Vesicle trafficking > post-Golgi trafficking > clathrin coated vesicle (CCV) machinery > AP-3 cargo adaptor complex > small subunit sigma (AP3S) (1):
Cc02_g17550

Identifier: 22.3.1.4
Parent bin: Vesicle trafficking > post-Golgi trafficking > clathrin coated vesicle (CCV) machinery
Child terms with annotated genes: Vesicle trafficking > post-Golgi trafficking > clathrin coated vesicle (CCV) machinery > AP-3 cargo adaptor complex > large subunit delta (AP3D) (1); Vesicle trafficking > post-Golgi trafficking > clathrin coated vesicle (CCV) machinery > AP-3 cargo adaptor complex > large subunit beta (AP3B) (1); Vesicle trafficking > post-Golgi trafficking > clathrin coated vesicle (CCV) machinery > AP-3 cargo adaptor complex > medium subunit mu (AP3M) (1); Vesicle trafficking > post-Golgi trafficking > clathrin coated vesicle (CCV) machinery > AP-3 cargo adaptor complex > small subunit sigma (AP3S) (1)
